Phenylalanine, tyrosine and tryptophan biosynthesis - Segniliparus rotundus
KEGG pathway srt00400
Organism: Segniliparus rotundus (Prokaryotes > Bacteria > Actinomycetota > Segniliparus)
Projected from a reference pathway through KEGG orthologs, so not all of it need apply to this organism.
Class: Metabolism > Amino acid metabolism

Shikimate pathway, phosphoenolpyruvate + erythrose-4P => chorismate (module M00022, partly present):
Step 1: Phosphoenolpyruvate + D-Erythrose 4-phosphate => 2-Dehydro-3-deoxy-D-arabino-heptonate 7-phosphate. Phosphoenolpyruvate + D-Erythrose 4-phosphate + H2O <=> 2-Dehydro-3-deoxy-D-arabino-heptonate 7-phosphate + Orthophosphate (R01826, EC 2.5.1.54). Catalysed by 3-deoxy-7-phosphoheptulonate synthase: Srot_1070.
Step 2: 2-Dehydro-3-deoxy-D-arabino-heptonate 7-phosphate => 3-Dehydroquinate. 2-Dehydro-3-deoxy-D-arabino-heptonate 7-phosphate <=> 3-Dehydroquinate + Orthophosphate (R03083, EC 4.2.3.4). Catalysed by 3-dehydroquinate synthase: Srot_1922.
Step 3: 3-Dehydroquinate <=> 3-Dehydroshikimate. 3-Dehydroquinate <=> 3-Dehydroshikimate + H2O (R03084, EC 4.2.1.10). Catalysed by 3-dehydroquinate dehydratase II: Srot_1873.
Step 4: 3-Dehydroshikimate <=> Shikimate. Reaction R02413. No gene is listed for this step.
Step 5: Shikimate => Shikimate 3-phosphate. ATP + Shikimate <=> ADP + Shikimate 3-phosphate (R02412, EC 2.7.1.71). Catalysed by shikimate kinase: Srot_1923.
Step 6: Shikimate 3-phosphate <=> 5-O-(1-Carboxyvinyl)-3-phosphoshikimate. Phosphoenolpyruvate + Shikimate 3-phosphate <=> Orthophosphate + 5-O-(1-Carboxyvinyl)-3-phosphoshikimate (R03460, EC 2.5.1.19). Catalysed by 3-phosphoshikimate 1-carboxyvinyltransferase: Srot_2199.
Step 7: 5-O-(1-Carboxyvinyl)-3-phosphoshikimate => Chorismate. 5-O-(1-Carboxyvinyl)-3-phosphoshikimate <=> Chorismate + Orthophosphate (R01714, EC 4.2.3.5). Catalysed by chorismate synthase: Srot_1924.

Tryptophan biosynthesis, chorismate => tryptophan (module M00023, partly present):
Step 1: Chorismate => Anthranilate. Chorismate + Ammonia <=> Anthranilate + Pyruvate + H2O (R00985, EC 4.1.3.27). Catalysed by anthranilate synthase component I: Srot_0457. Alternatively: Chorismate + L-Glutamine <=> Anthranilate + Pyruvate + L-Glutamate (R00986, EC 4.1.3.27). Catalysed by anthranilate synthase component I: Srot_0457.
Step 2: Anthranilate <=> N-(5-Phospho-D-ribosyl)anthranilate. N-(5-Phospho-D-ribosyl)anthranilate + Diphosphate <=> Anthranilate + 5-Phospho-alpha-D-ribose 1-diphosphate (R01073, EC 2.4.2.18). Catalysed by anthranilate phosphoribosyltransferase: Srot_1063.
Step 3: N-(5-Phospho-D-ribosyl)anthranilate <=> 1-(2-Carboxyphenylamino)-1-deoxy-D-ribulose 5-phosphate (R03509, EC 5.3.1.24). Catalysed by phosphoribosyl isomerase A: Srot_0581.
Step 4: 1-(2-Carboxyphenylamino)-1-deoxy-D-ribulose 5-phosphate <=> Indoleglycerol phosphate. 1-(2-Carboxyphenylamino)-1-deoxy-D-ribulose 5-phosphate <=> Indoleglycerol phosphate + CO2 + H2O (R03508, EC 4.1.1.48). Catalysed by indole-3-glycerol phosphate synthase: Srot_0455.
Step 5: Indoleglycerol phosphate <=> L-Tryptophan. L-Serine + Indoleglycerol phosphate <=> L-Tryptophan + D-Glyceraldehyde 3-phosphate + H2O (R02722, EC 4.2.1.20). Catalysed by tryptophan synthase alpha chain: Srot_0453; tryptophan synthase beta chain: Srot_0454.

Phenylalanine biosynthesis, chorismate => phenylpyruvate => phenylalanine (module M00024, partly present):
Step 1: Chorismate <=> Prephenate (R01715, EC 5.4.99.5). Catalysed by chorismate mutase: Srot_0489, Srot_2634.
Step 2: Prephenate => Phenylpyruvate. Prephenate <=> Phenylpyruvate + H2O + CO2 (R01373, EC 4.2.1.51). Catalysed by prephenate dehydratase: Srot_0313.
Step 3: Phenylpyruvate <=> L-Phenylalanine. L-Phenylalanine + 2-Oxoglutarate <=> Phenylpyruvate + L-Glutamate (R00694, EC 2.6.1.9). Catalysed by histidinol-phosphate aminotransferase: Srot_1832.

Tyrosine biosynthesis, chorismate => HPP => tyrosine (module M00025, partly present):
Step 1: Chorismate <=> Prephenate. Reaction R01715 (Srot_0489, Srot_2634), as in step 1 of module M00024.
Step 2: Prephenate <=> 3-(4-Hydroxyphenyl)pyruvate. Prephenate + NAD+ <=> 3-(4-Hydroxyphenyl)pyruvate + CO2 + NADH + H+ (R01728, EC 1.3.1.12). Catalysed by prephenate dehydrogenase: Srot_0540.
Step 3: 3-(4-Hydroxyphenyl)pyruvate <=> L-Tyrosine. L-Tyrosine + 2-Oxoglutarate <=> 3-(4-Hydroxyphenyl)pyruvate + L-Glutamate (R00734, EC 2.6.1.9). Catalysed by histidinol-phosphate aminotransferase: Srot_1832.

Further reactions:
* L-Arogenate => L-Phenylalanine. L-Arogenate <=> L-Phenylalanine + H2O + CO2 (R00691, EC 4.2.1.51). Catalysed by prephenate dehydratase: Srot_0313.
* Indoleglycerol phosphate <=> Indole. Indoleglycerol phosphate <=> Indole + D-Glyceraldehyde 3-phosphate (R02340, EC 4.2.1.20). Catalysed by tryptophan synthase alpha chain: Srot_0453; tryptophan synthase beta chain: Srot_0454.
* Indole => L-Tryptophan. L-Serine + Indole <=> L-Tryptophan + H2O (R00674, EC 4.2.1.20). Catalysed by tryptophan synthase alpha chain: Srot_0453; tryptophan synthase beta chain: Srot_0454.
